A KEGG organism pathway
Organism: Corynebacterium breve (Prokaryotes > Bacteria > Actinomycetota > Corynebacterium)
The steps and any description are KEGG's general ones. This genome's genes are matched to them by orthology.

Reaction sequence 1:
1) L-Aspartate => 4-Phospho-L-aspartate. ATP + L-Aspartate <=> ADP + 4-Phospho-L-aspartate (R00480, EC 2.7.2.4). Catalysed by aspartate kinase: QP027_00495.
2) 4-Phospho-L-aspartate => L-Aspartate 4-semialdehyde. L-Aspartate 4-semialdehyde + Orthophosphate + NADP+ <=> 4-Phospho-L-aspartate + NADPH + H+ (R02291, EC 1.2.1.11). Catalysed by aspartate-semialdehyde dehydrogenase: QP027_00500.
3) L-Aspartate 4-semialdehyde => (2S,4S)-4-Hydroxy-2,3,4,5-tetrahydrodipicolinate. L-Aspartate 4-semialdehyde + Pyruvate <=> (2S,4S)-4-Hydroxy-2,3,4,5-tetrahydrodipicolinate + H2O (R10147, EC 4.3.3.7). Catalysed by 4-hydroxy-tetrahydrodipicolinate synthase: dapA (QP027_06670).
4) (2S,4S)-4-Hydroxy-2,3,4,5-tetrahydrodipicolinate => 2,3,4,5-Tetrahydrodipicolinate. 2,3,4,5-Tetrahydrodipicolinate + NAD+ + H2O <=> (2S,4S)-4-Hydroxy-2,3,4,5-tetrahydrodipicolinate + NADH + H+ (R04198, EC 1.17.1.8). Catalysed by 4-hydroxy-tetrahydrodipicolinate reductase: dapB (QP027_06680). Alternatively: 2,3,4,5-Tetrahydrodipicolinate + NADP+ + H2O <=> (2S,4S)-4-Hydroxy-2,3,4,5-tetrahydrodipicolinate + NADPH + H+ (R04199, EC 1.17.1.8). Catalysed by 4-hydroxy-tetrahydrodipicolinate reductase: dapB.
5) 2,3,4,5-Tetrahydrodipicolinate => L-2-Amino-6-oxoheptanedioate. L-2-Amino-6-oxoheptanedioate <=> 2,3,4,5-Tetrahydrodipicolinate + H2O (R04336). Non-enzymatic.
6) L-2-Amino-6-oxoheptanedioate <=> meso-2,6-Diaminoheptanedioate. meso-2,6-Diaminoheptanedioate + NADP+ + H2O <=> L-2-Amino-6-oxoheptanedioate + Ammonia + NADPH + H+ (R02755, EC 1.4.1.16). Catalysed by diaminopimelate dehydrogenase: QP027_09490.
7) meso-2,6-Diaminoheptanedioate => L-Lysine. meso-2,6-Diaminoheptanedioate <=> L-Lysine + CO2 (R00451, EC 4.1.1.20). Catalysed by diaminopimelate decarboxylase: lysA (QP027_04250).

Reaction sequence 2 (genes listed for only part of it):
1) L-Aspartate => 4-Phospho-L-aspartate. Reaction R00480 (QP027_00495), as in step 1 of reaction sequence 1.
2) 4-Phospho-L-aspartate => L-Aspartate 4-semialdehyde. Reaction R02291 (QP027_00500), as in step 2 of reaction sequence 1.
3) L-Aspartate 4-semialdehyde => (2S,4S)-4-Hydroxy-2,3,4,5-tetrahydrodipicolinate. Reaction R10147 (dapA), as in step 3 of reaction sequence 1.
4) (2S,4S)-4-Hydroxy-2,3,4,5-tetrahydrodipicolinate => 2,3,4,5-Tetrahydrodipicolinate. Reaction R04198 (dapB), as in step 4 of reaction sequence 1. Alternatively: Reaction R04199 (dapB), as in step 4 of reaction sequence 1.
5) 2,3,4,5-Tetrahydrodipicolinate => N-Succinyl-2-L-amino-6-oxoheptanedioate. Succinyl-CoA + 2,3,4,5-Tetrahydrodipicolinate + H2O <=> CoA + N-Succinyl-2-L-amino-6-oxoheptanedioate (R04365, EC 2.3.1.117). Catalysed by 2,3,4,5-tetrahydropyridine-2,6-dicarboxylate N-succinyltransferase: dapD (QP027_03975), QP027_03990.
6) N-Succinyl-2-L-amino-6-oxoheptanedioate <=> N-Succinyl-LL-2,6-diaminoheptanedioate. N-Succinyl-LL-2,6-diaminoheptanedioate + 2-Oxoglutarate <=> N-Succinyl-2-L-amino-6-oxoheptanedioate + L-Glutamate (R04475, EC 2.6.1.17). Catalysed by acetylornithine/N-succinyldiaminopimelate aminotransferase: QP027_05110; N-succinyldiaminopimelate aminotransferase: QP027_02805.
7) N-Succinyl-LL-2,6-diaminoheptanedioate => LL-2,6-Diaminoheptanedioate. Reaction R02734. No gene is listed for this step.
8) LL-2,6-Diaminoheptanedioate <=> meso-2,6-Diaminoheptanedioate. Reaction R02735. No gene is listed for this step.
9) meso-2,6-Diaminoheptanedioate => L-Lysine. Reaction R00451 (lysA), as in step 7 of reaction sequence 1.

Further reactions:
- meso-2,6-Diaminoheptanedioate => UDP-N-acetylmuramoyl-L-alanyl-gamma-D-glutamyl-meso-2,6-diaminopimelate. ATP + UDP-N-acetylmuramoyl-L-alanyl-D-glutamate + meso-2,6-Diaminoheptanedioate <=> ADP + Orthophosphate + UDP-N-acetylmuramoyl-L-alanyl-gamma-D-glutamyl-meso-2,6-diaminopimelate (R02788, EC 6.3.2.13). Catalysed by UDP-N-acetylmuramoyl-L-alanyl-D-glutamate--2,6-diaminopimelate ligase: QP027_07510.
- UDP-N-acetylmuramoyl-L-alanyl-gamma-D-glutamyl-meso-2,6-diaminopimelate => UDP-N-acetylmuramoyl-L-alanyl-D-glutamyl-6-carboxy-L-lysyl-D-alanyl-D-alanine. ATP + UDP-N-acetylmuramoyl-L-alanyl-gamma-D-glutamyl-meso-2,6-diaminopimelate + D-Alanyl-D-alanine <=> ADP + Orthophosphate + UDP-N-acetylmuramoyl-L-alanyl-D-glutamyl-6-carboxy-L-lysyl-D-alanyl-D-alanine (R04617, EC 6.3.2.10). Catalysed by UDP-N-acetylmuramoyl-tripeptide--D-alanyl-D-alanine ligase: murF (QP027_07505).
- L-Homoserine <=> L-Aspartate 4-semialdehyde. L-Homoserine + NAD+ <=> L-Aspartate 4-semialdehyde + NADH + H+ (R01773, EC 1.1.1.3). Catalysed by homoserine dehydrogenase: QP027_04255.
- L-Homoserine <=> L-Aspartate 4-semialdehyde. L-Homoserine + NADP+ <=> L-Aspartate 4-semialdehyde + NADPH + H+ (R01775, EC 1.1.1.3). Catalysed by homoserine dehydrogenase: QP027_04255.

The pathway described above: Lysine biosynthesis - Corynebacterium breve
KEGG pathway cbre00300
Class: Metabolism > Amino acid metabolism

Modules complete in this genome:
- Lysine biosynthesis, DAP dehydrogenase pathway, aspartate => lysine (M00526)
